EMBL GEMs Clostridium hydrogeniformans DSM 21757: Central Metabolism
Organism: Clostridium hydrogeniformans DSM 21757
5 reactions and 8 genes.
The model file names no subsystems; reactions are grouped by the subsystem or pathway that their identifiers have in BiGG, VMH, KEGG or MetaCyc, so a group may be only a fragment of its pathway.

- 2-Oxoglutarate + CoA + Ferredoxin (oxidized form 4:2) => CO2 + H+ + Succinyl-CoA + Ferredoxin (reduced form 4:2) in the cytosol. 2-ketoglutarate ferredoxin oxidoreductase, encoded by WP_027632683.1 and WP_027632684.1 and WP_027632685.1 and WP_027632686.1.
- Acetoacetate + Succinyl-CoA => Acetoacetyl-CoA + Succinate in the cytosol. 3-oxoacid CoA-transferase (Succinyl-CoA: acetoacetate) (EC 2.8.3.5), encoded by WP_027632687.1 or WP_027633328.1.
- Gamma-hydroxybutyrate + Succinyl-CoA <=> Succinate + 4-Hydroxybutanoyl-CoA in the cytosol. 3-oxoacid CoA-transferase (Succinyl-CoA: 4-hydroxybutanoate), encoded by WP_027632687.1.
- ATP + Phosphate + Pyruvate => AMP + H+ + Phosphoenolpyruvate + Diphosphate in the cytosol. Pyruvate,phosphate dikinase. (EC 2.7.9.1), encoded by WP_027633987.1.
- Vinylacetyl-CoA <=> Crotonoyl-CoA in the cytosol. Vinylacetyl-CoA Delta-isomerase (EC 5.3.3.3), encoded by WP_027632688.1.